Pathway: Glyoxylate and dicarboxylate metabolism - Conger conger (European conger)
KEGG pathway ccog00630
Organism: Conger conger (European conger) (Eukaryotes > Animals > Fishes > other Teleostei)
Projected from a reference pathway through KEGG orthologs, so not all of it need apply to this organism.
Class: Metabolism > Carbohydrate metabolism

Photorespiration (module M00532, partly present)
(1) D-Ribulose 1,5-bisphosphate => 2-Phosphoglycolate + 3-Phospho-D-glycerate. Reaction R03140. No gene is listed for this step.
(2) 2-Phosphoglycolate => Glycolate. 2-Phosphoglycolate + H2O <=> Glycolate + Orthophosphate (R01334, EC 3.1.3.18). Catalysed by phosphoglycolate phosphatase: pgp (133121776).
(3) Glycolate + Oxygen <=> Glyoxylate + Hydrogen peroxide (R00475, EC 1.1.3.15). Catalysed by (S)-2-hydroxy-acid oxidase: hao2 (133116269), hao1 (133138549), 133140995.
(4) Hydrogen peroxide => Oxygen. 2 Hydrogen peroxide <=> Oxygen + 2 H2O (R00009, EC 1.11.1.6). Catalysed by catalase: cat (133111148).
(5) From the product of step 3: Glyoxylate + L-Glutamate => 2-Oxoglutarate + Glycine. Glycine + 2-Oxoglutarate <=> Glyoxylate + L-Glutamate (R00372, EC 2.6.1.44). Catalysed by alanine-glyoxylate transaminase / (R)-3-amino-2-methylpropionate-pyruvate transaminase: agxt2 (133142304); alanine-glyoxylate transaminase / serine-glyoxylate transaminase / serine-pyruvate transaminase: agxta (133127787), agxtb (133129253).
* Alternative to step 5: Glyoxylate => Glycine. L-Alanine + Glyoxylate <=> Pyruvate + Glycine (R00369, EC 2.6.1.44). Catalysed by alanine-glyoxylate transaminase / (R)-3-amino-2-methylpropionate-pyruvate transaminase: agxt2; alanine-glyoxylate transaminase / serine-glyoxylate transaminase / serine-pyruvate transaminase: agxta, agxtb.
(6) Glycine => L-Serine. 5,10-Methylenetetrahydrofolate + Glycine + H2O <=> Tetrahydrofolate + L-Serine (R00945, EC 2.1.2.1). Catalysed by glycine hydroxymethyltransferase: shmt2 (133110191), shmt1 (133113992).
(7) L-Serine + Glyoxylate <=> Hydroxypyruvate + Glycine (R00588, EC 2.6.1.45). Catalysed by alanine-glyoxylate transaminase / serine-glyoxylate transaminase / serine-pyruvate transaminase: agxta, agxtb.
(8) Hydroxypyruvate => D-Glycerate. D-Glycerate + NAD+ <=> Hydroxypyruvate + NADH + H+ (R01388, EC 1.1.1.81). Catalysed by glyoxylate/hydroxypyruvate reductase: 133130036, 133130166, grhprb (133130624), 133130815, 133131065. Alternatively: D-Glycerate + NADP+ <=> Hydroxypyruvate + NADPH + H+ (R01392, EC 1.1.1.79, 1.1.1.81). Catalysed by glyoxylate/hydroxypyruvate reductase: 133130036, 133130166, grhprb, 133130815, 133131065.
(9) D-Glycerate => 3-Phospho-D-glycerate. Reaction R01514. No gene is listed for this step.
(10) From the product of step 7: Glycine => Ammonia. Glycine + Tetrahydrofolate + NAD+ <=> 5,10-Methylenetetrahydrofolate + Ammonia + CO2 + NADH + H+ (R01221, EC 1.4.1.27). Catalysed by glycine cleavage system P protein (glycine dehydrogenase): gldc (133140620), 133142017; dihydrolipoyl dehydrogenase: dldh (133135714); glycine cleavage system T protein (aminomethyltransferase): amt (133138967); glycine cleavage system H protein: gcshb (133130346).

Glyoxylate cycle (module M00012, partly present)
(1) Acetyl-CoA + Oxaloacetate <=> Citrate. Citrate + CoA <=> Acetyl-CoA + H2O + Oxaloacetate (R00351, EC 2.3.3.1). Catalysed by citrate synthase: cs (133138432).
(2) Citrate <=> cis-Aconitate. Citrate <=> cis-Aconitate + H2O (R01325, EC 4.2.1.3). Catalysed by aconitate hydratase: 133114623, aco2 (133122344), aco1 (133135263).
(3) cis-Aconitate <=> Isocitrate. Isocitrate <=> cis-Aconitate + H2O (R01900, EC 4.2.1.3). Catalysed by aconitate hydratase: 133114623, aco2, aco1.
(4) Isocitrate => Glyoxylate. Reaction R00479. No gene is listed for this step.
(5) Acetyl-CoA + Glyoxylate => (S)-Malate. Reaction R00472 or R00473 then R10612. No gene is listed for this step.
(6) (S)-Malate <=> Oxaloacetate. (S)-Malate + NAD+ <=> Oxaloacetate + NADH + H+ (R00342, EC 1.1.1.37). Catalysed by malate dehydrogenase: mdh1ab (133118322), 133122246; malate dehydrogenase: mdh2 (133133782).

Propanoyl-CoA metabolism, propanoyl-CoA => succinyl-CoA (module M00741, partly present)
(1) Propanoyl-CoA => (S)-Methylmalonyl-CoA. ATP + Propanoyl-CoA + HCO3- <=> ADP + Orthophosphate + (S)-Methylmalonyl-CoA (R01859, EC 6.4.1.3). Catalysed by propionyl-CoA carboxylase alpha subunit: pcca (133116365); propionyl-CoA carboxylase beta subunit: pccb (133128541).
(2) (S)-Methylmalonyl-CoA => (R)-Methylmalonyl-CoA. (R)-Methylmalonyl-CoA <=> (S)-Methylmalonyl-CoA (R02765, EC 5.1.99.1). Catalysed by methylmalonyl-CoA/ethylmalonyl-CoA epimerase: mcee (133112095).
(3) (R)-Methylmalonyl-CoA => Succinyl-CoA. Reaction R00833. No gene is listed for this step.

Further reactions
* Acetyl-CoA => Acetoacetyl-CoA. 2 Acetyl-CoA <=> CoA + Acetoacetyl-CoA (R00238, EC 2.3.1.9). Catalysed by acetyl-CoA C-acetyltransferase: acat2 (133127987), acat1 (133132851).
* (2S)-Ethylmalonyl-CoA <=> (2R)-Ethylmalonyl-CoA (R09979, EC 5.1.99.1). Catalysed by methylmalonyl-CoA/ethylmalonyl-CoA epimerase: mcee.
* Glycolate <=> Glyoxylate. Glycolate + NADP+ <=> Glyoxylate + NADPH + H+ (R00465, EC 1.1.1.79). Catalysed by glyoxylate/hydroxypyruvate reductase: 133130036, 133130166, grhprb, 133130815, 133131065.
* L-Glutamate => L-Glutamine. ATP + L-Glutamate + Ammonia <=> ADP + Orthophosphate + L-Glutamine (R00253, EC 6.3.1.2). Catalysed by glutamine synthetase: glulb (133127430), 133128733, 133141557, 133141692, 133141693, 133141699, 133141700, 133141797, 133141849, 133141862, 133141864, 133141901, 133141959.
* Hydroxypyruvate <=> 2-Hydroxy-3-oxopropanoate (R01394, EC 5.3.1.22). Catalysed by hydroxypyruvate isomerase: hyi (133125694).
* D-Glycerate => 2-Phospho-D-glycerate. D-Glycerate + ATP <=> 2-Phospho-D-glycerate + ADP (R08572, EC 2.7.1.165). Catalysed by glycerate 2-kinase: glyctk (133138600).
* Acetate => Acetyl-CoA. ATP + Acetate + CoA <=> AMP + Diphosphate + Acetyl-CoA (R00235, EC 6.2.1.1). Catalysed by acetyl-CoA synthetase: 133109823, acss1 (133117953), 133128475, acss2l (133136960), acss2 (133138450).
* 4-Hydroxy-2-oxoglutarate <=> Pyruvate + Glyoxylate (R00470, EC 4.1.3.16). Catalysed by 4-hydroxy-2-oxoglutarate aldolase: hoga1 (133122150).
* N-Formylderivatives => Formate. L-Formylkynurenine + H2O <=> Formate + L-Kynurenine (R01959, EC 3.5.1.9). Catalysed by arylformamidase: 133115133, afmid (133122734).

Modules complete in this genome
* Glycine cleavage system (M00621)
